Fatty acid biosynthesis - Borreliella burgdorferi ZS7
KEGG pathway bbz00061
Organism: Borreliella burgdorferi ZS7 (Prokaryotes > Bacteria > Spirochaetota > Borreliella)
The steps and any description are KEGG's general ones. This genome's genes are matched to them by orthology.
Class: Metabolism > Lipid metabolism

Reactions
* Hexadecanoic acid => Palmitoyl-CoA. ATP + Hexadecanoic acid + CoA <=> AMP + Palmitoyl-CoA + Diphosphate (R01280, EC 6.2.1.3). Catalysed by long-chain-fatty-acid---CoA ligase: BbuZS7_0137, BbuZS7_0606.
* Long-chain fatty acid => Long-chain acyl-CoA. ATP + Long-chain fatty acid + CoA <=> AMP + Diphosphate + Long-chain acyl-CoA (R00390, EC 6.2.1.3). Catalysed by long-chain-fatty-acid---CoA ligase: BbuZS7_0137, BbuZS7_0606.

Other genes on the map
* acpP (BbuZS7_0725): acyl carrier protein [K02078]

Modules complete in this genome
* beta-Oxidation, acyl-CoA synthesis (M00086)
